UDP-N-acetyl-alpha-D-glucosamine biosynthesis in Photobacterium andalusiense

Class: Nucleotide-sugar biosynthesis. Proteins placed by automatic annotation (unreviewed entries).

Sub-pathway: UDP-N-acetyl-alpha-D-glucosamine from N-acetyl-alpha-D-glucosamine 1-phosphate
Step 1 of 1: UDP-N-acetylglucosamine diphosphorylase (EC 2.7.7.23); glucosamine-1-phosphate N-acetyltransferase (EC 2.3.1.157). Genes: glmU (PAND9192_03742, A0A1Y6MS14)
  N-acetyl-alpha-D-glucosamine 1-phosphate + UTP + H(+) = UDP-N-acetyl-alpha-D-glucosamine + diphosphate [RHEA:13509]
  alpha-D-glucosamine 1-phosphate + acetyl-CoA = N-acetyl-alpha-D-glucosamine 1-phosphate + CoA + H(+) [RHEA:13725]
